Cyanoamino acid metabolism - Aggregatibacter aphrophilus W10433
KEGG pathway aaz00460
Organism: Aggregatibacter aphrophilus W10433 (Prokaryotes > Bacteria > other Gammaproteobacteria > Aggregatibacter)
The steps and any description are KEGG's general ones. This genome's genes are matched to them by orthology.
Class: Metabolism > Metabolism of other amino acids

[Reactions]
L-Aspartate => L-Asparagine. ATP + L-Aspartate + Ammonia <=> AMP + Diphosphate + L-Asparagine (R00483, EC 6.3.1.1). Catalysed by aspartate--ammonia ligase: ADJ80_03375.
L-Asparagine => L-Aspartate. L-Asparagine + H2O <=> L-Aspartate + Ammonia (R00485, EC 3.5.1.1). Catalysed by L-asparaginase: ADJ80_04570.
3-Cyano-L-alanine => gamma-Glutamyl-beta-cyanoalanine. 3-Cyano-L-alanine + L-Glutamate <=> gamma-Glutamyl-beta-cyanoalanine + H2O (R03970, EC 2.3.2.2). Catalysed by gamma-glutamyltranspeptidase / glutathione hydrolase: ggt (ADJ80_06640).
3-Aminopropiononitrile => gamma-Glutamyl-beta-aminopropiononitrile. 3-Aminopropiononitrile + L-Glutamate <=> gamma-Glutamyl-beta-aminopropiononitrile + H2O (R03971, EC 2.3.2.2). Catalysed by gamma-glutamyltranspeptidase / glutathione hydrolase: ggt.
Glycine <=> L-Serine. 5,10-Methylenetetrahydrofolate + Glycine + H2O <=> Tetrahydrofolate + L-Serine (R00945, EC 2.1.2.1). Catalysed by glycine hydroxymethyltransferase: glyA (ADJ80_10505).
